Adenosylcobalamin biosynthesis in Qipengyuania aquimaris

Class: Cofactor biosynthesis. Proteins placed by automatic annotation (unreviewed entries).

Sub-pathway: adenosylcobalamin from cob(II)yrinate a,c-diamide
Step 2 of 7: corrinoid adenosyltransferase (EC 2.5.1.17). Genes: GRI34_11795 (A0A6I4TP83)
  2 cob(II)yrinate a,c diamide + reduced [electron-transfer flavoprotein] + 2 ATP = 2 adenosylcob(III)yrinate a,c-diamide + 2 triphosphate + oxidized [electron-transfer flavoprotein] + 3 H(+) [RHEA:11528]
  2 cob(II)alamin + reduced [electron-transfer flavoprotein] + 2 ATP = 2 adenosylcob(III)alamin + 2 triphosphate + oxidized [electron-transfer flavoprotein] + 3 H(+) [RHEA:28671]
